One subsystem of 38290.32 (emmamglass/ProbioticsAndWomensHealth), a genome-scale metabolic model of Corynebacterium macginleyi: 22 reactions and 30 genes.
The model file names no subsystems; reactions are grouped by the subsystem or pathway that their identifiers have in BiGG, VMH, KEGG or MetaCyc, so a group may be only a fragment of its pathway.
Gene identifiers with a prefix, such as cfc:CFLV_05080, appear to be sequence matches in KEGG and can belong to other species.

- L-Homoserine + ATP → O-Phospho-L-homoserine + ADP + H+ in the cytosol. ATP:L-homoserine O-phosphotransferase (EC 2.7.1.39), encoded by cfc:CFLV_05080.
- H2O + O-Phospho-L-homoserine → Phosphate + L-Threonine in the cytosol. O-Phospho-L-homoserine phospho-lyase (adding water) (EC 4.2.3.1, 4.2.99.2), encoded by csx:CSING_09490.
- L-Threonine → NH3 + 2-Oxobutyrate in the cytosol. L-serine dehydratase (EC 4.3.1.19), encoded by cstr:CBE89_05225.
- Ectoine + H2O ⇌ (2S)-2-acetamido-4-aminobutanoate in the cytosol. R09800 (EC 3.5.4.44), encoded by miv:C4E04_10105.
- Creatine + H2O → Urea + Sarcosine in the cytosol. Creatine amidinohydrolase (EC 3.5.3.3), encoded by mamo:A6B35_32655 or rsq:Rsph17025_2498.
- ATP + L-Aspartate ⇌ 4-Phospho-L-aspartate + ADP in the cytosol. Aspartate Kinase (EC 2.7.2.4), encoded by cee:CENDO_01035.
- NADPH + H+ + 4-Phospho-L-aspartate ⇌ L-Aspartate4-semialdehyde + NADP + Phosphate in the cytosol. Aspartate-Semialdehyde Dehydrogenase (EC 1.2.1.11), encoded by kci:CKCE_0405 or ccj:UL81_00860.
- NAD + L-Homoserine ⇌ NADH + H+ + L-Aspartate4-semialdehyde in the cytosol. Homoserine Dehydrogenase (EC 1.1.1.3), encoded by cstr:CBE89_08310.
- NADP + L-Homoserine ⇌ NADPH + H+ + L-Aspartate4-semialdehyde in the cytosol. Homoserine Dehydrogenase (EC 1.1.1.3), encoded by cstr:CBE89_08310.
- Betaine aldehyde + H2O + NAD ⇌ BET + NADH + 2 H+ in the cytosol. Betaine-Aldehyde Dehydrogenase (EC 1.2.1.8), encoded by aua:M673_09335 or car:cauri_0087.
- H2O + NADP + Betaine aldehyde ⇌ NADPH + 2 H+ + BET in the cytosol. P-Cumic Alcohol:Nadp+ Oxidoreductase (EC 1.2.1.8), encoded by aua:M673_09335 or car:cauri_0087.
- NAD + Glycerate ⇌ Hydroxypyruvate + NADH + H+ in the cytosol. D-Glycerate Dehydrogenase (EC 1.1.1.26, 1.1.1.29, 1.1.1.81), encoded by saci:Sinac_5956.
- phosphoserine + H2O → Phosphate + L-Serine in the cytosol. L-O-Phosphoserine phosphohydrolase (EC 3.1.3.3), encoded by csp:WM42_1908 or gah:GAH_00536.
- L-Serine + Indoleglycerol phosphate ⇌ H2O + L-Tryptophan + Glyceraldehyde3-phosphate in the cytosol. Tryptophan Synthase (EC 4.2.1.20), encoded by csp:WM42_1469 or cmq:B840_12355.
- L-Serine → NH3 + Pyruvate in the cytosol. L-Serine Ammonia-Lyase (EC 4.2.1.13, 4.3.1.17, 4.3.1.19), encoded by cmin:NCTC10288_01021 or ccj:UL81_06530 or cstr:CBE89_05225.
- L-Serine + Tetrahydrofolate ⇌ H2O + Glycine + 5-10-Methylenetetrahydrofolate in the cytosol. 5,10-Methylenetetrahydrofolate:glycine hydroxymethyltransferase (EC 2.1.2.1), encoded by csp:WM42_0448.
- Glycine + H+ + Lipoylprotein ⇌ CO2 + S-Aminomethyldihydrolipoylprotein in the cytosol. Glycine-Cleavage Complex (Lipoylprotein), Mitochondrial (EC 1.4.4.2), encoded by ccj:UL81_08015.
- S-Aminomethyldihydrolipoylprotein + Tetrahydrofolate ⇌ 5-10-Methylenetetrahydrofolate + Dihydrolipolprotein + NH3 in the cytosol. S-Aminomethyldihydrolipoylprotein:(6S)-Tetrahydrofolate Aminomethyltransferase (Ammonia-Forming) (EC 2.1.2.10), encoded by mmas:MYMAC_006077 or ccj:UL81_08020.
- NAD + Dihydrolipolprotein ⇌ Lipoylprotein + NADH + H+ in the cytosol. dihydrolipoylprotein:NAD+ oxidoreductase (EC 1.8.1.4), encoded by edu:LIU_07070 or dru:Desru_3401 or cpho:CPHO_01305 or lil:LA_2115.
- NAD + 3-Phosphoglycerate ⇌ 3-Phosphonooxypyruvate + NADH + H+ in the cytosol. Phosphoglycerate Dehydrogenase (EC 1.1.1.95), encoded by csx:CSING_06200.
- 2-Oxoglutarate + phosphoserine ⇌ L-Glutamate + 3-Phosphonooxypyruvate in the cytosol. 3Php Transaminase (EC 2.6.1.52), encoded by car:cauri_0766.
- L-2,4-Diaminobutyrate + H+ → 1,3-Propanediamine + CO2 in the cytosol. L-2,4-diaminobutanoate carboxy-lyase (EC 4.1.1.86), encoded by chn:A605_02525.

Subsystem: Glycine, serine and threonine metabolism